# RNA processing > pre-mRNA splicing > spliceosome assembly and disassembly > RNA helicase activities > RNA helicase (Brr2)

Organism: Davidia involucrata
Source: MapMan bin assignment (PLAZA 5.0)

Genes assigned to this bin (3):
- Dinv10292
- Dinv17404
- Dinv32321

Identifier: 16.2.7.1.4
Parent bin: RNA processing > pre-mRNA splicing > spliceosome assembly and disassembly > RNA helicase activities
